Glycolysis/gluconeogenesis in Propionibacterium avidum ATCC 25577
Subsystem of AGORA2 Propionibacterium avidum ATCC 25577, a genome-scale metabolic model of Propionibacterium avidum ATCC 25577, version 2.01. It holds 34 reactions and 49 genes.
Reactions are grouped by the subsystem they have in other AGORA2 strains.

- Water + Salicin 6-phosphate => 2-(Hydroxymethyl)phenol + D-Glucose 6-phosphate in the cytoplasm. 6-phospho-beta-glucosidase (EC 3.2.1.86), encoded by WP_004810173.1 or HMPREF9153_RS05325. MetaNetX MNXR68225.
- D-Glucose 6-phosphate <=> beta-D-glucose 6-phosphate in the cytoplasm. alpha-D-Glucose 6-phosphate ketol-isomerase (EC 5.3.1.9), encoded by WP_004809549.1 or HMPREF9153_RS03670. MetaNetX MNXR69084.
- beta-D-glucose 6-phosphate <=> D-Fructose 6-phosphate in the cytoplasm. beta-D-Glucose 6-phosphate ketol-isomerase (EC 5.3.1.9), encoded by HMPREF9153_RS03670 or WP_004809549.1. MetaNetX MNXR82946.
- ATP + D-Fructose 6-phosphate => ADP + D-Fructose 1,6-bisphosphate + proton in the cytoplasm. Phosphofructokinase (EC 2.7.1.11), encoded by 997355.3.1106_22.peg or 997355.3.945_24.peg. MetaNetX MNXR102507.
- D-Fructose 1,6-bisphosphate <=> Dihydroxyacetone phosphate + Glyceraldehyde 3-phosphate in the cytoplasm. Fructose-Bisphosphate Aldolase (EC 4.1.2.13), encoded by 997355.3.615_5.peg or 997355.3.630_4.peg. Rhea 14732; KEGG R01068; MetaNetX MNXR99459.
- Dihydroxyacetone phosphate <=> Glyceraldehyde 3-phosphate in the cytoplasm. Triose-Phosphate Isomerase (EC 5.3.1.1), encoded by 997355.3.2081_45.peg. KEGG R01015; MetaNetX MNXR104918.
- Glyceraldehyde 3-phosphate + Nicotinamide adenine dinucleotide + hydrogenphosphate <=> 3-Phospho-D-glyceroyl phosphate + proton + Nicotinamide adenine dinucleotide - reduced in the cytoplasm. Glyceraldehyde-3-Phosphate Dehydrogenase (EC 1.2.1.12, 1.2.1.59), encoded by 997355.3.2083_11.peg. Rhea 10303; KEGG R01061; MetaNetX MNXR100040.
- 3-Phospho-D-glyceroyl phosphate <=> 2,3-bisphosphonato-D-glycerate(5-) + proton in the cytoplasm. Diphosphoglyceromutase (EC 5.4.2.4), encoded by WP_004808893.1. MetaNetX MNXR97765.
- 3-Phospho-D-glycerate + ATP <=> 3-Phospho-D-glyceroyl phosphate + ADP in the cytoplasm. Phosphoglycerate Kinase (EC 2.7.2.3), encoded by 997355.3.2082_30.peg. Rhea 14804; KEGG R01512; MetaNetX MNXR102538.
- D-Fructose 6-phosphate + Diphosphate => D-Fructose 1,6-bisphosphate + proton + hydrogenphosphate in the cytoplasm. Pyrophosphate--fructose 6-phosphate 1-phosphotransferase, beta subunit (EC 2.7.1.90), encoded by 997355.3.1836_26.peg. MetaNetX MNXR83628.
- D-Glucose 6-phosphate <=> D-Fructose 6-phosphate in the cytoplasm. Glucose-6-Phosphate Isomerase (EC 5.3.1.9), encoded by 997355.3.737_27.peg. MetaNetX MNXR102535.
- D-Glucose 1-phosphate <=> D-Glucose 6-phosphate in the cytoplasm. Phosphoglucomutase (EC 5.4.2.2, 5.4.2.5, 5.4.2.8), encoded by WP_004809919.1 or HMPREF9153_RS08930. KEGG R08639; MetaNetX MNXR102548.
- Water + Salicin 6-phosphate => 2-(Hydroxymethyl)phenol + beta-D-glucose 6-phosphate in the cytoplasm. Salicin 6 phosphate glucohydrolase (EC 3.2.1.86), encoded by WP_004810173.1 or HMPREF9153_RS05325 or HMPREF9153_RS05325 or WP_004810173.1. MetaNetX MNXR54928.
- Arbutin 6-phosphate + Water => D-Glucose 6-phosphate + Hydroquinone in the cytoplasm. Arbutin 6-phosphate glucohydrolase (EC 3.2.1.86), encoded by WP_004810173.1 or HMPREF9153_RS05325. MetaNetX MNXR80352.
- Arbutin 6-phosphate + Water => beta-D-glucose 6-phosphate + Hydroquinone in the cytoplasm. Arbutin 6-phosphate glucohydrolase (EC 3.2.1.86), encoded by HMPREF9153_RS05325 or WP_004810173.1 or WP_004810173.1 or HMPREF9153_RS05325. MetaNetX MNXR79708.
- Ethanol + Nicotinamide adenine dinucleotide <=> Acetaldehyde + proton + Nicotinamide adenine dinucleotide - reduced in the cytoplasm. alcohol dehydrogenase (ethanol) (EC 1.1.1.1, 1.1.1.71), encoded by WP_036979553.1 or HMPREF9153_RS09100 or HMPREF9153_RS02065 or WP_036979553.1 or HMPREF9153_RS02065 or HMPREF9153_RS09100. Rhea 25293; KEGG R00754; MetaNetX MNXR95725.
- Acetaldehyde + Water + Nicotinamide adenine dinucleotide => Acetate + 2 proton + Nicotinamide adenine dinucleotide - reduced in the cytoplasm. Aldehyde Dehydrogenase (Acetaldehyde, NAD) (EC 1.2.1.3, 1.2.1.5), encoded by WP_004808914.1. Rhea 25297; KEGG R00710; MetaNetX MNXR95749.
- Acetate + ATP + Coenzyme A => Acetyl-CoA + AMP + Diphosphate in the cytoplasm. Acetyl Coenzyme A Synthetase (EC 6.2.1.1), no gene assigned. Rhea 23179; KEGG R00235; MetaNetX MNXR95413.
- 6-Phospho-beta-D-glucosyl-(1,4)-D-glucose + Water => D-Glucose 6-phosphate + D-glucose in the cytoplasm. 6-phospho-beta-glucosidase (EC 3.2.1.86), encoded by HMPREF9153_RS05325 or WP_004810173.1 or WP_004810173.1 or HMPREF9153_RS05325. MetaNetX MNXR93692.
- beta D-glucose <=> D-glucose in the cytoplasm. aldose 1-epimerase (glucose), reversible (EC 5.1.3.3), encoded by HMPREF9153_RS09410 or WP_004811572.1 or WP_004809337.1. MetaNetX MNXR93728.
- ATP + D-glucose => ADP + D-Glucose 6-phosphate + proton in the cytoplasm. Hexokinase (D-Glucose:ATP) (EC 2.7.1.1, 2.7.1.2), encoded by WP_004811845.1. Rhea 17828; KEGG R00299; MetaNetX MNXR100612.
- D-Glycerate 2-phosphate <=> Water + Phosphoenolpyruvate in the cytoplasm. Enolase (EC 4.2.1.11), encoded by 997355.3.1531_3.peg. Rhea 10167; KEGG R00658; MetaNetX MNXR97932.
- ADP + proton + Phosphoenolpyruvate => ATP + Pyruvate in the cytoplasm. Pyruvate Kinase (EC 2.7.1.40), encoded by 997355.3.2117_36.peg. Rhea 18160; KEGG R00200; MetaNetX MNXR103371.
- ATP + hydrogenphosphate + Pyruvate => AMP + proton + Phosphoenolpyruvate + Diphosphate in the cytoplasm. Pyruvate,phosphate dikinase. (EC 2.7.9.1), encoded by WP_004809326.1 or HMPREF9153_RS03245. MetaNetX MNXR4389.
- ATP + D-Fructose 1-phosphate => ADP + D-Fructose 1,6-bisphosphate + proton in the cytoplasm. fructose-1-phosphate kinase (EC 2.7.1.56), encoded by ((HMPREF9153_RS05680 or WP_004810268.1) and unknown gene) or HMPREF9153_RS04255 or WP_004809713.1 or HMPREF9153_RS04750 or WP_004809921.1. MetaNetX MNXR2301.
- ATP + D-Glucose 1-phosphate + proton => ADP alpha-D-glucoside(2-) + Diphosphate in the cytoplasm. glucose-1-phosphate adenylyltransferase (EC 2.7.7.27), encoded by unknown gene and (HMPREF9153_RS11010 or WP_004811926.1). MetaNetX MNXR33815.
- ATP + beta D-glucose => ADP + beta-D-glucose 6-phosphate + proton in the cytoplasm. ATPD-glucose 6-phosphotransferase (EC 2.7.1.1), encoded by WP_004811845.1. MetaNetX MNXR5673.
- L-lactate [cytoplasm] + Nicotinamide adenine dinucleotide [cytoplasm] => proton [extracellular] + Nicotinamide adenine dinucleotide - reduced [cytoplasm] + Pyruvate [cytoplasm]. Bifurcating L-Lactate Dehydrogenase, no gene assigned.
- dihydrolipoamide + Nicotinamide adenine dinucleotide => proton + lipoamide + Nicotinamide adenine dinucleotide - reduced in the cytoplasm. pyruvate dehydrogenase (dihydrolipoamide dehydrogenase) (EC 1.8.1.4), encoded by HMPREF9153_RS08365 or HMPREF9153_RS01575 or HMPREF9153_RS02930. MetaNetX MNXR55548.
- 3-Phospho-D-erythronate <=> Water + Phosphoenol-4-deoxy-3-tetrulosonate in the cytoplasm. 3-Phospho-D-erythronate hydro-lyase, encoded by HMPREF9153_RS09960 or WP_050796924.1.
- ATP + D-Tagatose 6-phosphate => ADP + proton + D-Tagatose 1,6-biphosphate in the cytoplasm. Phosphofructokinase (EC 2.7.1.11), encoded by (unknown gene and (WP_004810268.1 or HMPREF9153_RS05680)) or HMPREF9153_RS05425 or WP_004809878.1 or WP_004810208.1 or WP_023032436.1 or WP_004809713.1 or HMPREF9153_RS04255 or HMPREF9153_RS04750 or WP_004809921.1. MetaNetX MNXR4173.
- D-Glycerate 2-phosphate <=> 3-Phospho-D-glycerate in the cytoplasm. Phosphoglycerate Mutase (EC 5.4.2.1, 5.4.2.11, 5.4.2.12), encoded by 997355.3.1403_33.peg or 997355.3.1442_33.peg or 997355.3.19_33.peg. Rhea 15904; KEGG R01518; MetaNetX MNXR102547.
- 3-Phospho-D-glycerate + Water => D-glycerate + hydrogenphosphate in the cytoplasm. D-Glycerate-3-phosphate phosphohydrolase, encoded by HMPREF9153_RS07550.
- D-Glyceraldehyde + Water + Nicotinamide adenine dinucleotide <=> D-glycerate + 2 proton + Nicotinamide adenine dinucleotide - reduced in the cytoplasm. D-Glyceraldehyde:NAD+ Oxidoreductase Ec:1.2.1.3, encoded by WP_004808914.1. MetaNetX MNXR2740.